Glyoxylate cycle in Phytophthora cactorum

Class: Carbohydrate metabolism. Proteins placed by automatic annotation (unreviewed entries).

Sub-pathway: (S)-malate from isocitrate
Step 2 of 2: malate synthase (EC 2.3.3.9). Genes: PC110_g13157 (A0A329RF37)
  glyoxylate + acetyl-CoA + H2O = (S)-malate + CoA + H(+) [RHEA:18181]
